# Ubiquinone and other terpenoid-quinone biosynthesis - Chloracidobacterium sp. MS 40/45
KEGG pathway chlo00130
Organism: Chloracidobacterium sp. MS 40/45 (Prokaryotes > Bacteria > Acidobacteriota > Chloracidobacterium)
The steps and any description are KEGG's general ones. This genome's genes are matched to them by orthology.
Class: Metabolism > Metabolism of cofactors and vitamins

Ubiquinone (UQ), also called coenzyme Q, and plastoquinone (PQ) are electron carriers in oxidative phosphorylation and photosynthesis, respectively. The quinoid nucleus of ubiquinone is derived from the shikimate pathway; 4-hydroxybenzoate is directly formed from chorismate in bacteria, while it can be formed from either chorismate or tyrosine in yeast. The following biosynthesis of terpenoid moiety involves reactions of prenylation, decarboxylation, and three hydroxylations alternating with three methylations. The order of these reactions are somewhat different between bacteria and yeast. Phylloquinone (vitamin K1), menaquinone (vitamin K2), and tocopherol (vitamin E) are fat-soluble vitamins. Phylloquinone is a compound present in all photosynthetic plants serving as a cofactor for photosystem I-mediated electron transport. Menaquinone is an obligatory component of the electron-transfer pathway in bacteria.

Ubiquinone biosynthesis, prokaryotes, chorismate (+ polyprenyl-PP) => ubiquinol (module M00117, partly present):
1. Chorismate <=> 4-Hydroxybenzoate. Reaction R01302. No gene is listed for this step.
2. 4-Hydroxybenzoate + all-trans-Polyprenyl diphosphate => 4-Hydroxy-3-polyprenylbenzoate. all-trans-Polyprenyl diphosphate + 4-Hydroxybenzoate <=> 4-Hydroxy-3-polyprenylbenzoate + Diphosphate (R05000, EC 2.5.1.39). Catalysed by 4-hydroxybenzoate polyprenyltransferase: J8C02_05725.
3. 4-Hydroxy-3-polyprenylbenzoate => 2-Polyprenylphenol. 2-Polyprenylphenol + CO2 <=> 4-Hydroxy-3-polyprenylbenzoate (R04985, EC 4.1.1.98). Catalysed by 4-hydroxy-3-polyprenylbenzoate decarboxylase: J8C02_08225; flavin prenyltransferase: J8C02_08430.
4. 2-Polyprenylphenol => 2-Polyprenyl-6-hydroxyphenol. Reaction R08768. No gene is listed for this step.
5. 2-Polyprenyl-6-hydroxyphenol => 2-Polyprenyl-6-methoxyphenol. 2-Polyprenyl-6-hydroxyphenol + S-Adenosyl-L-methionine <=> 2-Polyprenyl-6-methoxyphenol + S-Adenosyl-L-homocysteine (R08769, EC 2.1.1.222). Catalysed by 2-polyprenyl-6-hydroxyphenyl methylase / 3-demethylubiquinone-9 3-methyltransferase: ubiG (J8C02_07440).
6. 2-Polyprenyl-6-methoxyphenol => 2-Methoxy-6-all-trans-polyprenyl-1,4-benzoquinol. Reaction R12658. No gene is listed for this step.
7. 2-Methoxy-6-all-trans-polyprenyl-1,4-benzoquinol => 5-Methoxy-2-methyl-3-(all-trans-polyprenyl)benzene-1,4-diol. S-Adenosyl-L-methionine + 2-Methoxy-6-all-trans-polyprenyl-1,4-benzoquinol <=> S-Adenosyl-L-homocysteine + 5-Methoxy-2-methyl-3-(all-trans-polyprenyl)benzene-1,4-diol (R09737, EC 2.1.1.201). Catalysed by demethylmenaquinone methyltransferase / 2-methoxy-6-polyprenyl-1,4-benzoquinol methylase: ubiE (J8C02_02490).
8. 5-Methoxy-2-methyl-3-(all-trans-polyprenyl)benzene-1,4-diol => 3-Demethylubiquinol. Reaction R12067. No gene is listed for this step.
9. 3-Demethylubiquinol => Ubiquinol. S-Adenosyl-L-methionine + 3-Demethylubiquinol <=> S-Adenosyl-L-homocysteine + Ubiquinol (R12657, EC 2.1.1.64). Catalysed by 2-polyprenyl-6-hydroxyphenyl methylase / 3-demethylubiquinone-9 3-methyltransferase: ubiG.

Menaquinone biosynthesis, futalosine pathway (module M00930, partly present):
1. Chorismate => 3-[(1-Carboxyvinyl)oxy]benzoate. Chorismate <=> 3-[(1-Carboxyvinyl)oxy]benzoate + H2O (R10666, EC 4.2.1.151). Catalysed by chorismate dehydratase: J8C02_07400.
2. 3-[(1-Carboxyvinyl)oxy]benzoate => 6-Amino-6-deoxyfutalosine. S-Adenosyl-L-methionine + 3-[(1-Carboxyvinyl)oxy]benzoate + H2O <=> 6-Amino-6-deoxyfutalosine + L-Methionine + HCO3- (R10667, EC 2.5.1.120). Catalysed by aminodeoxyfutalosine synthase: mqnE (J8C02_02820).
3. 6-Amino-6-deoxyfutalosine => Futalosine. Reaction R10695. No gene is listed for this step.
4. Futalosine => Dehypoxanthine futalosine. Futalosine + H2O <=> Dehypoxanthine futalosine + Hypoxanthine (R08587, EC 3.2.2.26). Catalysed by futalosine hydrolase: mqnB (J8C02_00300).
5. Dehypoxanthine futalosine => Cyclic dehypoxanthine futalosine. Dehypoxanthine futalosine + S-Adenosyl-L-methionine <=> Cyclic dehypoxanthine futalosine + 5'-Deoxyadenosine + L-Methionine (R08588, EC 1.21.98.1). Catalysed by cyclic dehypoxanthinyl futalosine synthase: mqnC (J8C02_11730).
6. Cyclic dehypoxanthine futalosine => 1,4-Dihydroxy-6-naphthoate. Cyclic dehypoxanthine futalosine <=> 1,4-Dihydroxy-6-naphthoate + Glycerone (R08589, EC 4.1.99.29). Catalysed by 5,8-dihydroxy-2-naphthoate synthase: J8C02_04675.

Further reactions:
- 1,4-Dihydroxy-2-naphthoyl-CoA => 1,4-Dihydroxy-2-naphthoate. 1,4-Dihydroxy-2-naphthoyl-CoA + H2O <=> 1,4-Dihydroxy-2-naphthoate + CoA (R07262, EC 3.1.2.28). Catalysed by 1,4-dihydroxy-2-naphthoyl-CoA hydrolase: J8C02_14355.
- 2-Phytyl-1,4-naphthoquinone => Demethylphylloquinol. 2-Phytyl-1,4-naphthoquinone + NADPH + H+ <=> Demethylphylloquinol + NADP+ (R11061, EC 1.6.5.12). Catalysed by demethylphylloquinone reductase: J8C02_12325.
- Demethylmenaquinol => Menaquinol. Demethylmenaquinol + S-Adenosyl-L-methionine <=> Menaquinol + S-Adenosyl-L-homocysteine (R09736, EC 2.1.1.163). Catalysed by demethylmenaquinone methyltransferase / 2-methoxy-6-polyprenyl-1,4-benzoquinol methylase: ubiE.
- Phylloquinone => Phylloquinol. Phylloquinone + NADH + H+ <=> Phylloquinol + NAD+ (R03816, EC 1.6.5.2). Catalysed by NAD(P)H dehydrogenase (quinone): J8C02_14800.
- Menaquinone => Menaquinol. Menaquinone + H+ + NADH <=> Menaquinol + NAD+ (R02964, EC 1.6.5.2). Catalysed by NAD(P)H dehydrogenase (quinone): J8C02_14800.
- 3-(4-Hydroxyphenyl)pyruvate => Homogentisate. 3-(4-Hydroxyphenyl)pyruvate + Oxygen <=> Homogentisate + CO2 (R02521, EC 1.13.11.27). Catalysed by 4-hydroxyphenylpyruvate dioxygenase: hppD (J8C02_10085).
- 2-Polyprenyl-6-methoxy-1,4-benzoquinone + S-Adenosyl-L-methionine <=> 2-Polyprenyl-3-methyl-6-methoxy-1,4-benzoquinone + S-Adenosyl-L-homocysteine (R08774). Catalysed by demethylmenaquinone methyltransferase / 2-methoxy-6-polyprenyl-1,4-benzoquinol methylase: ubiE.
